Organism: Haloarcula limicola. Proteins placed by automatic annotation (unreviewed entries).

Member: diphthine synthase (EC 2.1.1.98). Genes: dph5 (KTS45_10060, A0A8J7Y9H9)
  2-[(3S)-amino-3-carboxypropyl]-L-histidyl-[translation elongation factor 2] + 3 S-adenosyl-L-methionine = diphthine-[translation elongation factor 2] + 3 S-adenosyl-L-homocysteine + 3 H(+) [RHEA:36415]
Member: 2-(3-amino-3-carboxypropyl)histidine synthase (EC 2.5.1.108). Genes: dph2 (KTS45_02745, A0A8J7Y324)
  L-histidyl-[translation elongation factor 2] + S-adenosyl-L-methionine = 2-[(3S)-amino-3-carboxypropyl]-L-histidyl-[translation elongation factor 2] + S-methyl-5'-thioadenosine + H(+) [RHEA:36783]

Pathway: peptidyl-diphthamide biosynthesis (protein modification) in Haloarcula limicola.
